# External stimuli response > pathogen > effector-triggered immunity (ETI) network > TNL-mediated effector-triggered immunity

Organism: Zea mays
Source: MapMan bin assignment (MapMan store resource 537)

External stimuli response > pathogen > effector-triggered immunity (ETI) network > TNL-mediated effector-triggered immunity > regulatory protein (ADR) (2):
- LOC100272591 (putative disease resistance protein)
- LOC103640507 (putative disease resistance protein At5g47280)

External stimuli response > pathogen > effector-triggered immunity (ETI) network > TNL-mediated effector-triggered immunity > posttranscriptional regulatory protein (FPA) (1):
LOC103633041

Identifier: 26.9.2.1
Parent bin: External stimuli response > pathogen > effector-triggered immunity (ETI) network
Child terms with annotated genes: External stimuli response > pathogen > effector-triggered immunity (ETI) network > TNL-mediated effector-triggered immunity > regulatory protein (ADR) (2); External stimuli response > pathogen > effector-triggered immunity (ETI) network > TNL-mediated effector-triggered immunity > posttranscriptional regulatory protein (FPA) (1)
